Tetrahydrofolate interconversion in Rhizorhabdus histidinilytica

Class: One-carbon metabolism. Proteins placed by automatic annotation (unreviewed entries).

Member: glycine hydroxymethyltransferase (EC 2.1.2.1); D-alanine 2-hydroxymethyltransferase (EC 2.1.2.7). Genes: glyA (SAMN06295920_103228, A0A1T5BRR5)
  (6R)-5,10-methylene-5,6,7,8-tetrahydrofolate + glycine + H2O = (6S)-5,6,7,8-tetrahydrofolate + L-serine [RHEA:15481]
  (6R)-5,10-methylene-5,6,7,8-tetrahydrofolate + D-alanine + H2O = 2-methylserine + (6S)-5,6,7,8-tetrahydrofolate [RHEA:10064]
Member: methylenetetrahydrofolate reductase (NADH) (EC 1.5.1.54); methylenetetrahydrofolate reductase [NAD(P)H] (EC 1.5.1.20). Genes: SAMN06295920_109106 (A0A1T5FED8)
  (6S)-5-methyl-5,6,7,8-tetrahydrofolate + NAD(+) = (6R)-5,10-methylene-5,6,7,8-tetrahydrofolate + NADH + H(+) [RHEA:19821]
Member: methylenetetrahydrofolate dehydrogenase (NADP(+)) (EC 1.5.1.5); methenyltetrahydrofolate cyclohydrolase (EC 3.5.4.9). Genes: folD (SAMN06295920_105385, A0A1T5DR88), folD (SAMN06295920_111167, A0A1T5G248)
  (6R)-5,10-methylene-5,6,7,8-tetrahydrofolate + NADP(+) = (6R)-5,10-methenyltetrahydrofolate + NADPH [RHEA:22812]
  (6R)-5,10-methenyltetrahydrofolate + H2O = (6R)-10-formyltetrahydrofolate + H(+) [RHEA:23700]
Member: methenyltetrahydrofolate cyclohydrolase (EC 3.5.4.9); methylenetetrahydrofolate dehydrogenase (NADP(+)) (EC 1.5.1.5). Genes: folD (SAMN06295920_10323, A0A1T5BH72)
  (6R)-5,10-methenyltetrahydrofolate + H2O = (6R)-10-formyltetrahydrofolate + H(+) [RHEA:23700]
  (6R)-5,10-methylene-5,6,7,8-tetrahydrofolate + NADP(+) = (6R)-5,10-methenyltetrahydrofolate + NADPH [RHEA:22812]
Other members. Genes: SAMN06295920_102132 (A0A1T5APU5)
